Galactose metabolism in Bifidobacterium eulemuris

Class: Carbohydrate metabolism. Proteins placed by automatic annotation (unreviewed entries).

Member: UDP-glucose--hexose-1-phosphate uridylyltransferase (EC 2.7.7.12). Genes: galT (BE0216_04965, A0A261G9D1)
  alpha-D-galactose 1-phosphate + UDP-alpha-D-glucose = alpha-D-glucose 1-phosphate + UDP-alpha-D-galactose [RHEA:13989]
Member: UDP-glucose 4-epimerase (EC 5.1.3.2). Genes: galE (BE0216_04960, A0A261G9F6), galE (BE0216_04770, A0A261GA68)
  UDP-alpha-D-glucose = UDP-alpha-D-galactose [RHEA:22168]
Other members. Genes: galT (BE0216_09965, A0A261GAZ0)
